# Cellular respiration > oxidative phosphorylation > NADH dehydrogenase complex > non-core modules > alpha subcomplex > component NDUFA1/MWFE

Organism: Zea mays
Source: MapMan bin assignment (MapMan store resource 537)

Genes assigned to this bin (1):
- LOC100501943 (NADH dehydrogenase [ubiquinone] 1 alpha subcomplex subunit 1)

Identifier: 2.4.1.4.1.1
Parent bin: Cellular respiration > oxidative phosphorylation > NADH dehydrogenase complex > non-core modules > alpha subcomplex
